Pathway: Folate transport and metabolism - Alteracholeplasma palmae
KEGG pathway apal04981
Organism: Alteracholeplasma palmae (Prokaryotes > Bacteria > Mycoplasmatota > Acholeplasma)
The steps and any description are KEGG's general ones. This genome's genes are matched to them by orthology.
Class: Organismal Systems > Digestive system

## Genes
  folA (BN85408800): dihydrofolate reductase [K00287; EC 1.5.1.3]
  thyA (BN85408790): thymidylate synthase [K00560; EC 2.1.1.45]
  BN85406840: glycine hydroxymethyltransferase [K00600; EC 2.1.2.1]
  glyA (BN85413780): glycine hydroxymethyltransferase [K00600; EC 2.1.2.1]
  BN85401080: 5-formyltetrahydrofolate cyclo-ligase [K01934; EC 6.3.3.2]
